Organism: Vibrio marinisediminis. Proteins placed by automatic annotation (unreviewed entries).

Sub-pathway: D-fructose 6-phosphate from N-acetylneuraminate
Step 3 of 5: N-acylglucosamine-6-phosphate 2-epimerase (EC 5.1.3.9). Genes: nanE (H2O73_19935, A0A7W2IVH8)
  an N-acyl-D-glucosamine 6-phosphate = an N-acyl-D-mannosamine 6-phosphate [RHEA:23932]
Step 5 of 5: glucosamine-6-phosphate deaminase (EC 3.5.99.6). Genes: nagB (H2O73_03390, A0A7W2ISS2)
  alpha-D-glucosamine 6-phosphate + H2O = beta-D-fructose 6-phosphate + NH4(+) [RHEA:12172]

Pathway: N-acetylneuraminate degradation (amino-sugar metabolism) in Vibrio marinisediminis.
